# Butanoate metabolism - Bacteroides cellulosilyticus
KEGG pathway bcel00650
Organism: Bacteroides cellulosilyticus (Prokaryotes > Bacteria > Bacteroidota > Bacteroides)
Projected from a reference pathway through KEGG orthologs, so not all of it need apply to this organism.
Class: Metabolism > Carbohydrate metabolism

## Reactions
- L-Glutamate => 4-Aminobutanoate. L-Glutamate <=> 4-Aminobutanoate + CO2 (R00261, EC 4.1.1.15). Catalysed by glutamate decarboxylase: gadB (BcellWH2_05132).
- Propan-2-ol <=> Acetone. Propan-2-ol + NAD+ <=> Acetone + NADH + H+ (R10703, EC 1.1.1.-). Catalysed by alcohol dehydrogenase: yjmD_1 (BcellWH2_04602).
- Succinate <=> Fumarate. Quinone + Succinate <=> Hydroquinone + Fumarate (R02164, EC 1.3.5.1). Catalysed by succinate dehydrogenase flavoprotein subunit: frdA (BcellWH2_03006); succinate dehydrogenase iron-sulfur subunit: frdB (BcellWH2_03005); succinate dehydrogenase cytochrome b subunit: BcellWH2_03007.
- Pyruvate => Acetyl-CoA. Acetyl-CoA + Formate <=> CoA + Pyruvate (R00212, EC 2.3.1.54). Catalysed by formate C-acetyltransferase: pflB (BcellWH2_04744).
- Pyruvate => (S)-2-Acetolactate. (S)-2-Acetolactate + CO2 <=> 2 Pyruvate (R00226, EC 2.2.1.6). Catalysed by acetolactate synthase I/II/III large subunit: ilvG (BcellWH2_01550); acetolactate synthase I/III small subunit: ilvH (BcellWH2_01549).
- Pyruvate => Acetyl-CoA. 2 Reduced ferredoxin + Acetyl-CoA + CO2 + 2 H+ <=> 2 Oxidized ferredoxin + Pyruvate + CoA (R01196, EC 1.2.7.1, 1.2.7.11). Catalysed by 2-oxoglutarate/2-oxoacid ferredoxin oxidoreductase subunit alpha: korA_1 (BcellWH2_00942), korA_2 (BcellWH2_03201); 2-oxoglutarate/2-oxoacid ferredoxin oxidoreductase subunit beta: korB_1 (BcellWH2_00944), korB_2 (BcellWH2_03200); pyruvate-ferredoxin/flavodoxin oxidoreductase: nifJ (BcellWH2_01327).
- Butanoyl-CoA <=> Butanoylphosphate. Butanoyl-CoA + Orthophosphate <=> CoA + Butanoylphosphate (R01174, EC 2.3.1.19). Catalysed by phosphate butyryltransferase: pta_2 (BcellWH2_03289).
- Butanoic acid <=> Butanoylphosphate. ATP + Butanoic acid <=> ADP + Butanoylphosphate (R01688, EC 2.7.2.7). Catalysed by butyrate kinase: buk2 (BcellWH2_03290).
- Glutaconyl-1-CoA => Crotonoyl-CoA. Glutaconyl-1-CoA <=> Crotonoyl-CoA + CO2 (R03028, EC 1.3.8.6, 7.2.4.5). Catalysed by carboxybiotin decarboxylase: gcdB_1 (BcellWH2_01306), madB (BcellWH2_03043), gcdB_2 (BcellWH2_04425); glutaconyl-CoA/methylmalonyl-CoA decarboxylase subunit gamma: gcdC_1 (BcellWH2_04426).
